Organism: Pistricoccus aurantiacus CBA4606, genome GCF_007954585.1 (Gammaproteobacteria); 1 of 2 orthologous groups of one pathway present.

- AsnB, Asparagine synthetase B (glutamine-hydrolyzing) (COG0367; EC 6.3.5.4): FGL86_RS13855 (WP_147185130.1, 665 aa)
  L-aspartate + L-glutamine + ATP + H2O = L-asparagine + L-glutamate + AMP + diphosphate + H(+)
Not found in this genome: AsnA (COG2502)

Pathway or system: Asparagine biosynthesis.
